MapMan bin: Secondary metabolism > phenolics > flavonoid biosynthesis > anthocyanidins > dihydroflavonol 4-reductase
Species: Brassica napus
Database: MapMan bin assignment (PLAZA 5.0)
Identifier: 9.2.2.10.1
Parent bin: Secondary metabolism > phenolics > flavonoid biosynthesis > anthocyanidins

Genes assigned to this bin (2):
- A09p19990
- C09p25350
